UDP-alpha-D-xylose biosynthesis in Pampusana beccarii

Class: Nucleotide-sugar biosynthesis. Proteins placed by automatic annotation (unreviewed entries).

Sub-pathway: UDP-alpha-D-xylose from UDP-alpha-D-glucuronate
Step 1 of 1: UDP-glucuronate decarboxylase (EC 4.1.1.35). Genes: Uxs1 (ALOBEC_R10265, A0A7L4G204)
  UDP-alpha-D-glucuronate + H(+) = UDP-alpha-D-xylose + CO2 [RHEA:23916]
